Organism: Cadophora malorum. Proteins placed by automatic annotation (unreviewed entries).

Sub-pathway: phosphatidylethanolamine from CDP-diacylglycerol
Step 1 of 2: CDP-diacylglycerol--serine O-phosphatidyltransferase (EC 2.7.8.8). Genes: PPS1 (IFR04_003513, A0A8H7WEN3)
  a CDP-1,2-diacyl-sn-glycerol + L-serine = a 1,2-diacyl-sn-glycero-3-phospho-L-serine + CMP + H(+) [RHEA:16913]
Step 2 of 2: phosphatidylserine decarboxylase (EC 4.1.1.65). Genes: PSD2 (IFR04_009648, A0A8H7T8V7), PSD1 (IFR04_000631, A0A8H7WJR2)
  a 1,2-diacyl-sn-glycero-3-phospho-L-serine + H(+) = a 1,2-diacyl-sn-glycero-3-phosphoethanolamine + CO2 [RHEA:20828]

Not placed at a step:
Other members. Genes: IFR04_014197 (A0A8H7T5J9), IFR04_003806 (A0A8H7WDX0)

Pathway: phosphatidylethanolamine biosynthesis (phospholipid metabolism) in Cadophora malorum.
